A KEGG organism pathway
Organism: Mycolicibacterium austroafricanum (Prokaryotes > Bacteria > Actinomycetota > Mycolicibacterium)
The steps and any description are KEGG's general ones. This genome's genes are matched to them by orthology.
Only part of this genome's gene assignments is listed here.

[Reactions]
* Acetoacetyl-[acp] <=> (3R)-3-Hydroxybutanoyl-[acyl-carrier protein]. (3R)-3-Hydroxybutanoyl-[acyl-carrier protein] + NADP+ <=> Acetoacetyl-[acp] + NADPH + H+ (R04533, EC 1.1.1.100). Catalysed by 3-oxoacyl-[acyl-carrier protein] reductase: JN090_20625, fabG (JN090_27805).
* 3-Oxohexanoyl-[acp] <=> (3R)-3-Hydroxyhexanoyl-[acyl-carrier protein]. (3R)-3-Hydroxyhexanoyl-[acyl-carrier protein] + NADP+ <=> 3-Oxohexanoyl-[acp] + NADPH + H+ (R04953, EC 1.1.1.100). Catalysed by 3-oxoacyl-[acyl-carrier protein] reductase: JN090_20625, fabG.
* 3-Oxooctanoyl-[acp] <=> (3R)-3-Hydroxyoctanoyl-[acyl-carrier protein]. (3R)-3-Hydroxyoctanoyl-[acyl-carrier protein] + NADP+ <=> 3-Oxooctanoyl-[acp] + NADPH + H+ (R04536, EC 1.1.1.100). Catalysed by 3-oxoacyl-[acyl-carrier protein] reductase: JN090_20625, fabG.
* 3-Oxodecanoyl-[acp] <=> (3R)-3-Hydroxydecanoyl-[acyl-carrier protein]. (3R)-3-Hydroxydecanoyl-[acyl-carrier protein] + NADP+ <=> 3-Oxodecanoyl-[acp] + NADPH (R04534, EC 1.1.1.100). Catalysed by 3-oxoacyl-[acyl-carrier protein] reductase: JN090_20625, fabG.
* 3-Oxododecanoyl-[acp] <=> (3R)-3-Hydroxydodecanoyl-[acyl-carrier protein]. (3R)-3-Hydroxydodecanoyl-[acyl-carrier protein] + NADP+ <=> 3-Oxododecanoyl-[acp] + NADPH + H+ (R04964, EC 1.1.1.100). Catalysed by 3-oxoacyl-[acyl-carrier protein] reductase: JN090_20625, fabG.
* 3-Oxotetradecanoyl-[acp] <=> (3R)-3-Hydroxytetradecanoyl-[acyl-carrier protein]. (3R)-3-Hydroxytetradecanoyl-[acyl-carrier protein] + NADP+ <=> 3-Oxotetradecanoyl-[acp] + NADPH + H+ (R04566, EC 1.1.1.100). Catalysed by 3-oxoacyl-[acyl-carrier protein] reductase: JN090_20625, fabG.
* 3-Oxohexadecanoyl-[acp] <=> (3R)-3-Hydroxypalmitoyl-[acyl-carrier protein]. (3R)-3-Hydroxypalmitoyl-[acyl-carrier protein] + NADP+ <=> 3-Oxohexadecanoyl-[acp] + NADPH + H+ (R04543, EC 1.1.1.100). Catalysed by 3-oxoacyl-[acyl-carrier protein] reductase: JN090_20625, fabG.
* Malonyl-CoA => Malonyl-[acyl-carrier protein]. Malonyl-CoA + Acyl-carrier protein <=> CoA + Malonyl-[acyl-carrier protein] (R01626, EC 2.3.1.39). Catalysed by [acyl-carrier-protein] S-malonyltransferase: JN090_04995.
* Hexadecanoic acid => Palmitoyl-CoA. ATP + Hexadecanoic acid + CoA <=> AMP + Palmitoyl-CoA + Diphosphate (R01280, EC 6.2.1.3). Catalysed by long-chain-fatty-acid---CoA ligase: JN090_17715.
* 3-Oxoacyl-[acyl-carrier protein] <=> (3R)-3-Hydroxyacyl-[acyl-carrier protein]. (3R)-3-Hydroxyacyl-[acyl-carrier protein] + NADP+ <=> 3-Oxoacyl-[acyl-carrier protein] + NADPH + H+ (R02767, EC 1.1.1.100). Catalysed by 3-oxoacyl-[acyl-carrier protein] reductase: JN090_20625, fabG.
* 3-Oxostearoyl-[acp] <=> (3R)-3-Hydroxyoctadecanoyl-[acyl-carrier protein]. 3-Oxostearoyl-[acp] + NADPH + H+ <=> (3R)-3-Hydroxyoctadecanoyl-[acyl-carrier protein] + NADP+ (R07763, EC 1.1.1.100). Catalysed by 3-oxoacyl-[acyl-carrier protein] reductase: JN090_20625, fabG.
* Long-chain fatty acid => Long-chain acyl-CoA. ATP + Long-chain fatty acid + CoA <=> AMP + Diphosphate + Long-chain acyl-CoA (R00390, EC 6.2.1.3). Catalysed by long-chain-fatty-acid---CoA ligase: JN090_17715.

This pathway is Fatty acid biosynthesis - Mycolicibacterium austroafricanum.
KEGG pathway maus00061
Class: Metabolism > Lipid metabolism

[Modules complete in this genome]
* beta-Oxidation, acyl-CoA synthesis (M00086)
* Fatty acid biosynthesis, elongation (M00083)
